Fatty acid degradation - Rugosibacter aromaticivorans
KEGG pathway rbu00071
Organism: Rugosibacter aromaticivorans (Prokaryotes > Bacteria > Betaproteobacteria > Rugosibacter)
Projected from a reference pathway through KEGG orthologs, so not all of it need apply to this organism.
Class: Metabolism > Lipid metabolism

## beta-Oxidation (module M00087, partly present)
(1) Palmitoyl-CoA => trans-Hexadec-2-enoyl-CoA. Palmitoyl-CoA + FAD <=> trans-Hexadec-2-enoyl-CoA + FADH2 (R01279, EC 1.3.8.7, 1.3.99.-). Catalysed by acyl-CoA dehydrogenase: PG1C_00980, PG1C_11185; acyl-CoA dehydrogenase: PG1C_01985.
(2) trans-Hexadec-2-enoyl-CoA <=> (S)-3-Hydroxyhexadecanoyl-CoA. (S)-3-Hydroxyhexadecanoyl-CoA <=> trans-Hexadec-2-enoyl-CoA + H2O (R04738, EC 4.2.1.17). Catalysed by enoyl-CoA hydratase: PG1C_05830; 3-hydroxyacyl-CoA dehydrogenase / enoyl-CoA hydratase / 3-hydroxybutyryl-CoA epimerase: PG1C_02000.
(3) (S)-3-Hydroxyhexadecanoyl-CoA <=> 3-Oxopalmitoyl-CoA. (S)-3-Hydroxyhexadecanoyl-CoA + NAD+ <=> 3-Oxopalmitoyl-CoA + NADH + H+ (R04737, EC 1.1.1.35). Catalysed by 3-hydroxyacyl-CoA dehydrogenase / enoyl-CoA hydratase / 3-hydroxybutyryl-CoA epimerase: PG1C_02000.
(4) 3-Oxopalmitoyl-CoA <=> Tetradecanoyl-CoA + Acetyl-CoA. Reaction R03991. No gene is listed for this step.
(5) Tetradecanoyl-CoA => trans-Tetradec-2-enoyl-CoA. Tetradecanoyl-CoA + FAD <=> trans-Tetradec-2-enoyl-CoA + FADH2 (R03990, EC 1.3.8.7, 1.3.99.-). Catalysed by acyl-CoA dehydrogenase: PG1C_00980, PG1C_11185; acyl-CoA dehydrogenase: PG1C_01985.
(6) trans-Tetradec-2-enoyl-CoA <=> (S)-3-Hydroxytetradecanoyl-CoA. (S)-3-Hydroxytetradecanoyl-CoA <=> trans-Tetradec-2-enoyl-CoA + H2O (R04740, EC 4.2.1.17). Catalysed by enoyl-CoA hydratase: PG1C_05830; 3-hydroxyacyl-CoA dehydrogenase / enoyl-CoA hydratase / 3-hydroxybutyryl-CoA epimerase: PG1C_02000.
(7) (S)-3-Hydroxytetradecanoyl-CoA <=> 3-Oxotetradecanoyl-CoA. (S)-3-Hydroxytetradecanoyl-CoA + NAD+ <=> 3-Oxotetradecanoyl-CoA + NADH (R04739, EC 1.1.1.35). Catalysed by 3-hydroxyacyl-CoA dehydrogenase / enoyl-CoA hydratase / 3-hydroxybutyryl-CoA epimerase: PG1C_02000.
(8) 3-Oxotetradecanoyl-CoA <=> Lauroyl-CoA + Acetyl-CoA. Reaction R03858. No gene is listed for this step.
(9) Lauroyl-CoA => 2-trans-Dodecenoyl-CoA. Lauroyl-CoA + FAD <=> 2-trans-Dodecenoyl-CoA + FADH2 (R03857, EC 1.3.8.7, 1.3.99.-). Catalysed by acyl-CoA dehydrogenase: PG1C_00980, PG1C_11185; acyl-CoA dehydrogenase: PG1C_01985.
(10) 2-trans-Dodecenoyl-CoA <=> (S)-3-Hydroxydodecanoyl-CoA. (S)-3-Hydroxydodecanoyl-CoA <=> 2-trans-Dodecenoyl-CoA + H2O (R04170, EC 4.2.1.17). Catalysed by enoyl-CoA hydratase: PG1C_05830; 3-hydroxyacyl-CoA dehydrogenase / enoyl-CoA hydratase / 3-hydroxybutyryl-CoA epimerase: PG1C_02000.
(11) (S)-3-Hydroxydodecanoyl-CoA <=> 3-Oxododecanoyl-CoA. (S)-3-Hydroxydodecanoyl-CoA + NAD+ <=> 3-Oxododecanoyl-CoA + NADH + H+ (R04741, EC 1.1.1.35). Catalysed by 3-hydroxyacyl-CoA dehydrogenase / enoyl-CoA hydratase / 3-hydroxybutyryl-CoA epimerase: PG1C_02000.
(12) 3-Oxododecanoyl-CoA <=> Decanoyl-CoA + Acetyl-CoA. Reaction R04742. No gene is listed for this step.
(13) Decanoyl-CoA => trans-Dec-2-enoyl-CoA. Decanoyl-CoA + FAD <=> trans-Dec-2-enoyl-CoA + FADH2 (R04754, EC 1.3.8.7, 1.3.99.-). Catalysed by acyl-CoA dehydrogenase: PG1C_00980, PG1C_11185; acyl-CoA dehydrogenase: PG1C_01985.
(14) trans-Dec-2-enoyl-CoA <=> (S)-Hydroxydecanoyl-CoA. (S)-Hydroxydecanoyl-CoA <=> trans-Dec-2-enoyl-CoA + H2O (R04744, EC 4.2.1.17). Catalysed by enoyl-CoA hydratase: PG1C_05830; 3-hydroxyacyl-CoA dehydrogenase / enoyl-CoA hydratase / 3-hydroxybutyryl-CoA epimerase: PG1C_02000.
(15) (S)-Hydroxydecanoyl-CoA <=> 3-Oxodecanoyl-CoA. Reaction R04743. No gene is listed for this step.
(16) 3-Oxodecanoyl-CoA <=> Octanoyl-CoA + Acetyl-CoA. Reaction R03778. No gene is listed for this step.
(17) Octanoyl-CoA => trans-Oct-2-enoyl-CoA. Octanoyl-CoA + FAD <=> trans-Oct-2-enoyl-CoA + FADH2 (R03777, EC 1.3.8.7, 1.3.99.-). Catalysed by acyl-CoA dehydrogenase: PG1C_00980, PG1C_11185; acyl-CoA dehydrogenase: PG1C_01985.
(18) trans-Oct-2-enoyl-CoA <=> (S)-3-Hydroxyoctanoyl-CoA. (S)-3-Hydroxyoctanoyl-CoA <=> trans-Oct-2-enoyl-CoA + H2O (R04746, EC 4.2.1.17). Catalysed by enoyl-CoA hydratase: PG1C_05830; 3-hydroxyacyl-CoA dehydrogenase / enoyl-CoA hydratase / 3-hydroxybutyryl-CoA epimerase: PG1C_02000.
(19) (S)-3-Hydroxyoctanoyl-CoA <=> 3-Oxooctanoyl-CoA. (S)-3-Hydroxyoctanoyl-CoA + NAD+ <=> 3-Oxooctanoyl-CoA + NADH + H+ (R04745, EC 1.1.1.35). Catalysed by 3-hydroxyacyl-CoA dehydrogenase / enoyl-CoA hydratase / 3-hydroxybutyryl-CoA epimerase: PG1C_02000.
(20) 3-Oxooctanoyl-CoA <=> Hexanoyl-CoA + Acetyl-CoA. Reaction R04747. No gene is listed for this step.
(21) Hexanoyl-CoA => trans-Hex-2-enoyl-CoA. Hexanoyl-CoA + FAD <=> trans-Hex-2-enoyl-CoA + FADH2 (R04751, EC 1.3.8.7, 1.3.99.-). Catalysed by acyl-CoA dehydrogenase: PG1C_00980, PG1C_11185; acyl-CoA dehydrogenase: PG1C_01985.
(22) trans-Hex-2-enoyl-CoA <=> (S)-Hydroxyhexanoyl-CoA. (S)-Hydroxyhexanoyl-CoA <=> trans-Hex-2-enoyl-CoA + H2O (R04749, EC 4.2.1.17). Catalysed by enoyl-CoA hydratase: PG1C_05830; 3-hydroxyacyl-CoA dehydrogenase / enoyl-CoA hydratase / 3-hydroxybutyryl-CoA epimerase: PG1C_02000.
(23) (S)-Hydroxyhexanoyl-CoA <=> 3-Oxohexanoyl-CoA. (S)-Hydroxyhexanoyl-CoA + NAD+ <=> 3-Oxohexanoyl-CoA + NADH + H+ (R04748, EC 1.1.1.35). Catalysed by 3-hydroxyacyl-CoA dehydrogenase / enoyl-CoA hydratase / 3-hydroxybutyryl-CoA epimerase: PG1C_02000.
(24) 3-Oxohexanoyl-CoA <=> Butanoyl-CoA + Acetyl-CoA. Acetyl-CoA + Butanoyl-CoA <=> CoA + 3-Oxohexanoyl-CoA (R01177, EC 2.3.1.9). Catalysed by acetyl-CoA C-acetyltransferase: PG1C_01995, PG1C_10620, PG1C_11305.
(25) Butanoyl-CoA => Crotonoyl-CoA. Butanoyl-CoA + FAD <=> FADH2 + Crotonoyl-CoA (R01175, EC 1.3.8.7, 1.3.99.-). Catalysed by acyl-CoA dehydrogenase: PG1C_00980, PG1C_11185; acyl-CoA dehydrogenase: PG1C_01985.
(26) Crotonoyl-CoA <=> (S)-3-Hydroxybutanoyl-CoA. (S)-3-Hydroxybutanoyl-CoA <=> Crotonoyl-CoA + H2O (R03026, EC 4.2.1.17). Catalysed by enoyl-CoA hydratase: PG1C_05830; 3-hydroxyacyl-CoA dehydrogenase / enoyl-CoA hydratase / 3-hydroxybutyryl-CoA epimerase: PG1C_02000.
(27) (S)-3-Hydroxybutanoyl-CoA <=> Acetoacetyl-CoA. (S)-3-Hydroxybutanoyl-CoA + NAD+ <=> Acetoacetyl-CoA + NADH + H+ (R01975, EC 1.1.1.35). Catalysed by 3-hydroxyacyl-CoA dehydrogenase / enoyl-CoA hydratase / 3-hydroxybutyryl-CoA epimerase: PG1C_02000.
(28) Acetoacetyl-CoA <=> Acetyl-CoA. 2 Acetyl-CoA <=> CoA + Acetoacetyl-CoA (R00238, EC 2.3.1.9). Catalysed by acetyl-CoA C-acetyltransferase: PG1C_01995, PG1C_10620, PG1C_11305.

## Further reactions
  Hexadecanoic acid <=> Palmitoyl-CoA. ATP + Hexadecanoic acid + CoA <=> AMP + Palmitoyl-CoA + Diphosphate (R01280, EC 6.2.1.3). Catalysed by long-chain-fatty-acid---CoA ligase: PG1C_05420.
  (S)-3-Hydroxybutanoyl-CoA <=> (R)-3-Hydroxybutanoyl-CoA (R03276, EC 5.1.2.3). Catalysed by 3-hydroxyacyl-CoA dehydrogenase / enoyl-CoA hydratase / 3-hydroxybutyryl-CoA epimerase: PG1C_02000.
  Glutaryl-CoA => Crotonoyl-CoA. Glutaryl-CoA + FAD <=> FADH2 + Crotonoyl-CoA + CO2 (R02487, EC 1.3.8.6). Catalysed by glutaryl-CoA dehydrogenase: PG1C_01990.
  Primary alcohol <=> Aldehyde. Primary alcohol + NAD+ <=> Aldehyde + NADH + H+ (R00623, EC 1.1.1.1). Catalysed by S-(hydroxymethyl)glutathione dehydrogenase / alcohol dehydrogenase: PG1C_07480.
  Aldehyde <=> Fatty acid. Aldehyde + NAD+ + H2O <=> Fatty acid + NADH + H+ (R00631, EC 1.2.1.3). Catalysed by aldehyde dehydrogenase (NAD+): PG1C_11295.

## Modules complete in this genome
  beta-Oxidation, acyl-CoA synthesis (M00086)
